Organism: Lomentospora prolificans. Proteins placed by automatic annotation (unreviewed entries).

Sub-pathway: 5-amino-1-(5-phospho-D-ribosyl)imidazole from N(2)-formyl-N(1)-(5-phospho-D-ribosyl)glycinamide
Step 1 of 2: phosphoribosylformylglycinamidine synthase (EC 6.3.5.3). Genes: jhhlp_000629 (A0A2N3NJ18)
  N(2)-formyl-N(1)-(5-phospho-beta-D-ribosyl)glycinamide + L-glutamine + ATP + H2O = 2-formamido-N(1)-(5-O-phospho-beta-D-ribosyl)acetamidine + L-glutamate + ADP + phosphate + H(+) [RHEA:17129]
Step 2 of 2: phosphoribosylformylglycinamidine cyclo-ligase (EC 6.3.3.1); phosphoribosylamine--glycine ligase (EC 6.3.4.13). Genes: jhhlp_000269 (A0A2N3NKJ5)
  2-formamido-N(1)-(5-O-phospho-beta-D-ribosyl)acetamidine + ATP = 5-amino-1-(5-phospho-beta-D-ribosyl)imidazole + ADP + phosphate + H(+) [RHEA:23032]
  5-phospho-beta-D-ribosylamine + glycine + ATP = N(1)-(5-phospho-beta-D-ribosyl)glycinamide + ADP + phosphate + H(+) [RHEA:17453]

Sub-pathway: 5-amino-1-(5-phospho-D-ribosyl)imidazole-4-carboxylate from 5-amino-1-(5-phospho-D-ribosyl)imidazole (carboxylase route)
Step 1 of 1: phosphoribosylaminoimidazole carboxylase (EC 4.1.1.21). Genes: jhhlp_001669 (A0A2N3NIT5)
  5-amino-1-(5-phospho-D-ribosyl)imidazole-4-carboxylate + H(+) = 5-amino-1-(5-phospho-beta-D-ribosyl)imidazole + CO2 [RHEA:10792]

Sub-pathway: 5-amino-1-(5-phospho-D-ribosyl)imidazole-4-carboxamide from 5-amino-1-(5-phospho-D-ribosyl)imidazole-4-carboxylate
Step 2 of 2: adenylosuccinate lyase (EC 4.3.2.2). Genes: jhhlp_005134 (A0A2N3N7K8)
  (2S)-2-[5-amino-1-(5-phospho-beta-D-ribosyl)imidazole-4-carboxamido]succinate = 5-amino-1-(5-phospho-beta-D-ribosyl)imidazole-4-carboxamide + fumarate [RHEA:23920]
  N(6)-(1,2-dicarboxyethyl)-AMP = fumarate + AMP [RHEA:16853]

Sub-pathway: IMP from 5-formamido-1-(5-phospho-D-ribosyl)imidazole-4-carboxamide
Step 1 of 1: IMP cyclohydrolase (EC 3.5.4.10); phosphoribosylaminoimidazolecarboxamide formyltransferase (EC 2.1.2.3). Genes: jhhlp_007297 (A0A2N3N292)
  IMP + H2O = 5-formamido-1-(5-phospho-D-ribosyl)imidazole-4-carboxamide [RHEA:18445]
  (6R)-10-formyltetrahydrofolate + 5-amino-1-(5-phospho-beta-D-ribosyl)imidazole-4-carboxamide = 5-formamido-1-(5-phospho-D-ribosyl)imidazole-4-carboxamide + (6S)-5,6,7,8-tetrahydrofolate [RHEA:22192]

Sub-pathway: N(1)-(5-phospho-D-ribosyl)glycinamide from 5-phospho-alpha-D-ribose 1-diphosphate
Step 1 of 2: amidophosphoribosyltransferase (EC 2.4.2.14). Genes: jhhlp_004266 (A0A2N3NB69)
  5-phospho-beta-D-ribosylamine + L-glutamate + diphosphate = 5-phospho-alpha-D-ribose 1-diphosphate + L-glutamine + H2O [RHEA:14905]

Not placed at a step:
Other members. Genes: jhhlp_004007 (A0A2N3NAI6)

Pathway: IMP biosynthesis via de novo pathway (purine metabolism) in Lomentospora prolificans.
